Vesicle trafficking > Golgi-ER retrograde trafficking
Ceratophyllum demersum, MapMan bin assignment (PLAZA 5.0)

Identifier: 22.2
Parent bin: Vesicle trafficking
Child terms with annotated genes: Vesicle trafficking > Golgi-ER retrograde trafficking > Coat protein I (COPI) coatomer machinery (18); Vesicle trafficking > Golgi-ER retrograde trafficking > protein cargo receptor activities (16); Vesicle trafficking > Golgi-ER retrograde trafficking > vesicle tethering (22)

Vesicle trafficking > Golgi-ER retrograde trafficking > Coat protein I (COPI) coatomer machinery (18):
CDE04G2098, CDE11G0570, CDE05G0005, CDE04G0977, CDE09G0115, CDE04G3634, CDE02G0294, CDE06G2840, CDE04G1484, CDE02G1776, CDE12G0933, CDE02G1412, CDE06G0721, CDE07G1838, CDE06G2577, CDE05G1801, CDE07G1600, CDE12G0240

Vesicle trafficking > Golgi-ER retrograde trafficking > protein cargo receptor activities (16):
CDE05G1256, CDE04G2766, CDE11G0481, CDE06G0807, CDE04G1297, CDE05G0601, CDE09G0402, CDE05G1183, CDE02G2167, CDE05G0327, CDE02G2032, CDE11G0323, CDE06G1206, CDE12G0887, CDE02G3363, CDE01G0683

Vesicle trafficking > Golgi-ER retrograde trafficking > vesicle tethering (22):
CDE02G1610, CDE02G3161, CDE02G3740, CDE02G3888, CDE04G0004, CDE04G0650, CDE04G2066, CDE04G2219, CDE04G2539, CDE04G2642, CDE04G2738, CDE05G0360, CDE05G1481, CDE05G1717, CDE05G1945, CDE06G0848, CDE07G0136, CDE07G2068, CDE08G1372, CDE09G0652, CDE09G1393, CDE11G0036
